A pathway in Pan troglodytes.

How the pathway is wired:
- SMURF1:ARIH1:SIAH1:MARCHF5:HUWE1:MUL1:AMFR:TRAF2 complex leads to MFN1:MFN2:RHOT1:RHOT2:FKBP8:TOMM70 {U} complex
- MFN1:MFN2:RHOT1:RHOT2:FKBP8:TOMM70 {U} complex leads to CALCOCO2 {P}:SQSTM1 {P}:TAX1BP1:OPTN {P}:NBR1 complex
- CALCOCO2 {P}:SQSTM1 {P}:TAX1BP1:OPTN {P}:NBR1 complex leads to MAP1LC3A
- MAP1LC3A leads to [Autophagy] [phagophore]
- Misfolding proteins mtDNA mutation Depolarization leads to PINK1 (dashed line)
- PINK1 leads to BECN1:BECN2 complex
- PINK1 leads to SIAH1
- PINK1 leads to ARIH1
- PINK1 leads to PRKN {P}
- PINK1 leads to TOMM70:TOMM7:TOMM20:TOMM40 complex
- PINK1 leads to BCL2L1 {P} [mitochondria]
- BECN1:BECN2 complex leads to [Autophagy] (dashed line)
- PRKN {P} leads to MFN1:MFN2:RHOT1:RHOT2:FKBP8:TOMM70 {U} complex
- PRKN {P} inhibits MFN2 {U} [mitochondria]
- MFN2 {U} [mitochondria] leads to VCP
- VCP leads to [Fission] (dashed line)
- BCL2L1 {P} [mitochondria] inhibits [Apoptosis] [mitochondria]
- BCL2L1 {P} [mitochondria] inhibits PGAM5 [mitochondria]
- TBK1 leads to SQSTM1 {P}
- TBK1 leads to CALCOCO2 {P}
- TBK1 leads to OPTN {P}
- USP8 [mitochondria] leads to PRKN {P}
- AMBRA1 [mitochondria] leads to HUWE1
- AMBRA1 [mitochondria] leads to PINK1
- (USP15, USP30) inhibits MFN1:MFN2:RHOT1:RHOT2:FKBP8:TOMM70 {U} complex
- Hypoxia Deporalization leads to PGAM5 [mitochondria] (dashed line)
- Hypoxia inhibits CSNK2A1:SRC:CSNK2A2:CSNK2A3 (CSNK2A1) complex (dashed line)
- Hypoxia leads to ULK1 [mitochondria] (dashed line)
- CSNK2A1:SRC:CSNK2A2:CSNK2A3 (CSNK2A1) complex inhibits FUNDC1 {P} [mitochondria] (inhibited by PGAM5 [mitochondria])
- ULK1 [mitochondria] leads to FUNDC1 {P} [mitochondria]
- ULK1 [mitochondria] leads to BNIP3 {P} [mitochondria]
- ULK1 [mitochondria] leads to BNIP3L {P} [mitochondria]
- FUNDC1 {P}:BNIP3 {P}:BNIP3L {P}:BCL2L13:FKBP8:MUL1:SAMM50:PHB2:NLRX1:MTX1 complex leads to MAP1LC3A
- EIF2AK3 [er (stress)] leads to EIF2S1 {P}
- EIF2S1 {P} leads to ATF4
- ATF4 leads to PRKN (inhibited by JUN)
- MAPK8:MAPK9:MAPK10 complex leads to JUN
- KRAS [nucleus] leads to HIF1A [nucleus] (dashed line)
- (E2F1, HIF1A) leads to BNIP3 [nucleus] + Agonistic binding + Indirect agonistic binding (inhibited by NFkB [nucleus]; with Equal compound; this step inhibits Antagonistic binding)
- BNIP3 [nucleus] -- BNIP3 {P} [mitochondria]
- Hypoxia leads to HIF1A [nucleus] (dashed line)
- Hypoxia leads to SP1 [nucleus] (dashed line)
- Hypoxia leads to FOXO3 [nucleus] (dashed line)
- FOXO3 [nucleus] leads to CITED2 [nucleus]
- CITED2 [nucleus] inhibits BNIP3L [nucleus]
- BNIP3L [nucleus] -- BNIP3L {P} [mitochondria]
- (SP1, p53) leads to BNIP3L [nucleus]
- Gq signaling leads to p53 [nucleus] (dashed line)
- Parkin [nucleus] leads to (MITF, TFEB, TFE3) (dashed line)
- (MITF, TFEB, TFE3) leads to Lysosome biogenesis ([Autophagy]) (dashed line)
- FIS1 leads to TBC1D15:TBC1D17 complex
- TBC1D15:TBC1D17 complex leads to RAB7A:RAB7B {GDP} complex
- RAB7A:RAB7B {GDP} complex leads to CCZ1 (CCZ1B)
- CCZ1 (CCZ1B) leads to RAB7A:RAB7B {GTP} complex
- RAB7A:RAB7B {GTP} complex leads to MAP1LC3A (catalysed by ATG9B:ATG9A complex; dashed line)
- RAB7A:RAB7B {GTP} complex leads to TBC1D15:TBC1D17 complex
- RABGEF1 leads to RAB5A:RAB5B:RAB5C {GTP} complex
- RAB5A:RAB5B:RAB5C {GTP} complex leads to MON1
- MON1 leads to RAB5A:RAB5B:RAB5C {GDP} complex
- RAB5A:RAB5B:RAB5C {GDP} complex leads to RABGEF1

Members (76): EIF2AK3, PRKN, MFN2, MAP1LC3A, RABGEF1, VCP, ATG9B, CSNK2A1, TBC1D15, FUNDC1, BNIP3, ATF4, MITF, JUN, SMURF1, BCL2L1, TBK1, USP15, OPA1, ARIH1, PGAM5, USP8, FIS1, SIAH1, SRC, MARCHF5, MAPK8, HUWE1, ULK1, MUL1, AMBRA1, TOMM70, AMFR, CALCOCO2, TOMM7, USP30, SQSTM1, PINK1, MFN1, TOMM20, TRAF2, RHOT1, RHOT2, TOMM40, FKBP8, TAX1BP1, BECN1, OPTN, NBR1, BNIP3L, BCL2L13, SAMM50, PHB2, NLRX1, MTX1, EIF2S1, KRAS, E2F1, HIF1A, SP1, CITED2, FOXO3, TFEB, TFE3, RAB7A, RAB7B, RAB5A, RAB5B, RAB5C, TBC1D17, CCZ1B, BECN2, CSNK2A2, ATG9A, MAPK9, MAPK10

Pathway name: Mitophagy
Pan troglodytes pathway, WikiPathways WP5636
This pathway was inferred from Homo sapiens pathway WP5636.gpml (WP5636_r20260520113005) with a 94.0% conversion rate.

KEGG pathway map04137 was used as a reference pathway. Mitochondria are the organelles controlling cellular energy levels. Mitophagy refers to the selective autophagic process for mitochondria, preventing programmed cell death. Damaged mitochondria trigger PINK1-Parkin mediated mitophagy. In healthy mitochondria, PINK1 is imported via the TOM/TIM complexes and is degraded. The import through TIM fails when the mitochondria are damaged and lose membrane potential, causing PINK1 to accumulate inside the outer mitochondrial membrane. Accumulated PINK1 recruits and activates the protein Parkin, which ubiquitinates outer mitochondrial membrane proteins tagging the mitochondria for degradation. Furthermore, Parkin promotes mitochondrial fragmentation by ubiquitinating fusion factors, shifting the balance toward fission. ER stress can also recruit Parkin. There are two ways mitochondria are recognized by autophagy receptors including LC3 on the forming autophagosome: SLR (ubiquitin-dependent) pathway: recognition of Parkin generated ubiquitin chains; Non-SLR (ubiquitin-independent) pathway: direct mitochondrial stress signals including hypoxia- or Gq-related signaling. Finally, the autophagosome fuses with lysosome for degradation of the mitochondria and the transport is regulated by endosomal Rab cycles. Rab GTPases cycle between active (GTP-bound) and inactive (GDP-bound) states to control maturation of the vesicle and fusion along microtubules. Therefore, ensuring efficient transport of the autophagosome to the lysosome and clearance of damaged mitochondria.

Linked pathways: Fission; Autophagy; Apoptosis
Diagram labels: Ubiquitin E3 ligases; Legend; Ubiquitinated; Phosphorylated; GDP; Complex bound to GDP; Complex bound to GTP; GTP; Pathway; Sequestome-like (SLR) receptor; Outer membrane protein; Phagophore; Fusion factors; Non-SLR type receptor; ER (stress); Endosomal Rab cycles; In cardiac cells; Nucleus; In tumor cells
References:
- (2023) Mitophagy - animal - Reference pathway https://www.kegg.jp/pathway/map04137. URL https://www.genome.jp/entry/map04137
- Shirihai OS et al. (2015) How mitochondrial dynamism orchestrates mitophagy. Circ Res. PMID 25999423
- Yamaguchi O et al. (2016) Receptor-mediated mitophagy. J Mol Cell Cardiol. PMID 27021519
- Pickrell AM et al. (2015) The roles of PINK1, parkin, and mitochondrial fidelity in Parkinson's disease. Neuron. PMID 25611507
- Arena G et al. (2017) PINK1 in the limelight: multiple functions of an eclectic protein in human health and disease. J Pathol. PMID 27701735
- Durcan TM et al. (2015) The three 'P's of mitophagy: PARKIN, PINK1, and post-translational modifications. Genes Dev. PMID 25995186
- Hamacher-Brady A et al. (2016) Mitophagy programs: mechanisms and physiological implications of mitochondrial targeting by autophagy. Cell Mol Life Sci. PMID 26611876
- Roberts RF et al. (2016) Defending the mitochondria: The pathways of mitophagy and mitochondrial-derived vesicles. Int J Biochem Cell Biol. PMID 27443527
- Yamano K et al. (2016) The ubiquitin signal and autophagy: an orchestrated dance leading to mitochondrial degradation. EMBO Rep. PMID 26882551